(R)-pantothenate biosynthesis in Candidatus Thiodiazotropha endoloripes

Class: Cofactor biosynthesis. Proteins placed by automatic annotation (unreviewed entries).

Sub-pathway: (R)-pantoate from 3-methyl-2-oxobutanoate
Step 1 of 2: 3-methyl-2-oxobutanoate hydroxymethyltransferase (EC 2.1.2.11). Genes: panB (A3196_11045, A0A1E2URQ9)
  (6R)-5,10-methylene-5,6,7,8-tetrahydrofolate + 3-methyl-2-oxobutanoate + H2O = 2-dehydropantoate + (6S)-5,6,7,8-tetrahydrofolate [RHEA:11824]
Step 2 of 2: 2-dehydropantoate 2-reductase (EC 1.1.1.169). Genes: A3196_07930 (A0A1E2UPU2)
  (R)-pantoate + NADP(+) = 2-dehydropantoate + NADPH + H(+) [RHEA:16233]

Sub-pathway: beta-alanine from L-aspartate
Step 1 of 1: aspartate 1-decarboxylase (EC 4.1.1.11). Genes: panD (A3196_11055, A0A1E2UR78)
  L-aspartate + H(+) = beta-alanine + CO2 [RHEA:19497]

Sub-pathway: (R)-pantothenate from (R)-pantoate and beta-alanine
Step 1 of 1: pantoate--beta-alanine ligase (AMP-forming) (EC 6.3.2.1). Genes: panC (A3196_11050, A0A1E2UVG9)
  (R)-pantoate + beta-alanine + ATP = (R)-pantothenate + AMP + diphosphate + H(+) [RHEA:10912]
